Regulon: Jcr4S02701.20 targets
Species: Jatropha curcas
Database: PlantRegMap
Method: promoter scan with the factor's binding motif, no further support

Genes with the motif in their promoter (2059):
Jcr4S00002.230 Jcr4S00002.330 Jcr4S00002.40 Jcr4S00003.130 Jcr4S00003.210 Jcr4S00003.60 Jcr4S00003.80 Jcr4S00004.100 Jcr4S00004.130 Jcr4S00005.180 Jcr4S00005.250 Jcr4S00006.200 Jcr4S00007.400 Jcr4S00020.20 Jcr4S00021.140 Jcr4S00021.370 Jcr4S00022.230 Jcr4S00022.70 Jcr4S00024.170 Jcr4S00024.90 Jcr4S00027.210 Jcr4S00030.50 Jcr4S00031.140 Jcr4S00033.110 Jcr4S00033.190
Jcr4S00033.50 Jcr4S00034.110 Jcr4S00034.210 Jcr4S00036.180 Jcr4S00037.180 Jcr4S00037.30 Jcr4S00037.40 Jcr4S00039.230 Jcr4S00039.40 Jcr4S00039.50 Jcr4S00040.10 Jcr4S00040.60 Jcr4S00041.10 Jcr4S00042.160 Jcr4S00042.80 Jcr4S00045.80 Jcr4S00049.140 Jcr4S00050.140 Jcr4S00051.120 Jcr4S00051.140 Jcr4S00053.10 Jcr4S00056.110 Jcr4S00057.330 Jcr4S00058.10 Jcr4S00059.220
Jcr4S00059.80 Jcr4S00060.100 Jcr4S00062.70 Jcr4S00064.140 Jcr4S00064.50 Jcr4S00065.180 Jcr4S00074.130 Jcr4S00074.140 Jcr4S00074.80 Jcr4S00075.150 Jcr4S00077.80 Jcr4S00079.120 Jcr4S00081.60 Jcr4S00087.110 Jcr4S00090.40 Jcr4S00090.80 Jcr4S00090.90 Jcr4S00091.50 Jcr4S00092.140 Jcr4S00094.210 Jcr4S00096.120 Jcr4S00097.30 Jcr4S00098.130 Jcr4S00098.300 Jcr4S00100.150
Jcr4S00103.10 Jcr4S00103.70 Jcr4S00108.220 Jcr4S00108.230 Jcr4S00111.70 Jcr4S00112.40 Jcr4S00117.190 Jcr4S00121.140 Jcr4S00128.40 Jcr4S00132.50 Jcr4S00135.180 Jcr4S00137.10 Jcr4S00137.140 Jcr4S00143.30 Jcr4S00148.20 Jcr4S00150.160 Jcr4S00150.170 Jcr4S00151.130 Jcr4S00151.20 Jcr4S00152.120 Jcr4S00154.30 Jcr4S00154.70 Jcr4S00156.60 Jcr4S00158.80 Jcr4S00159.60
Jcr4S00159.80 Jcr4S00160.120 Jcr4S00161.110 Jcr4S00164.10 Jcr4S00164.20 Jcr4S00167.10 Jcr4S00167.130 Jcr4S00167.40 Jcr4S00170.160 Jcr4S00170.170 Jcr4S00175.70 Jcr4S00177.120 Jcr4S00182.60 Jcr4S00183.10 Jcr4S00190.120 Jcr4S00190.60 Jcr4S00192.90 Jcr4S00193.90 Jcr4S00197.130 Jcr4S00202.80 Jcr4S00206.20 Jcr4S00211.110 Jcr4S00213.130 Jcr4S00213.70 Jcr4S00216.80
Jcr4S00218.100 Jcr4S00220.50 Jcr4S00223.50 Jcr4S00224.30 Jcr4S00228.120 Jcr4S00228.30 Jcr4S00229.10 Jcr4S00233.30 Jcr4S00233.70 Jcr4S00235.110 Jcr4S00238.90 Jcr4S00240.30 Jcr4S00241.140 Jcr4S00243.90 Jcr4S00247.110 Jcr4S00249.80 Jcr4S00253.150 Jcr4S00257.10 Jcr4S00258.10 Jcr4S00259.120 Jcr4S00259.130 Jcr4S00262.60 Jcr4S00269.50 Jcr4S00273.120 Jcr4S00277.30
Jcr4S00283.20 Jcr4S00284.120 Jcr4S00290.30 Jcr4S00296.200 Jcr4S00300.40 Jcr4S00302.30 Jcr4S00304.50 Jcr4S00318.50 Jcr4S00326.40 Jcr4S00326.70 Jcr4S00328.30 Jcr4S00328.90 Jcr4S00333.80 Jcr4S00337.20 Jcr4S00339.20 Jcr4S00342.10 Jcr4S00346.70 Jcr4S00346.80 Jcr4S00351.80 Jcr4S00358.120 Jcr4S00360.100 Jcr4S00360.20 Jcr4S00360.30 Jcr4S00361.90 Jcr4S00363.230
Jcr4S00366.30 Jcr4S00377.20 Jcr4S00381.30 Jcr4S00381.70 Jcr4S00383.10 Jcr4S00385.80 Jcr4S00386.60 Jcr4S00387.130 Jcr4S00387.180 Jcr4S00387.70 Jcr4S00397.50 Jcr4S00398.50 Jcr4S00402.60 Jcr4S00404.60 Jcr4S00408.70 Jcr4S00409.70 Jcr4S00409.80 Jcr4S00411.10 Jcr4S00412.10 Jcr4S00414.40 Jcr4S00418.50 Jcr4S00421.40 Jcr4S00425.160 Jcr4S00431.50 Jcr4S00431.70
Jcr4S00439.40 Jcr4S00441.110 Jcr4S00445.90 Jcr4S00447.10 Jcr4S00447.20 Jcr4S00451.10 Jcr4S00452.60 Jcr4S00453.50 Jcr4S00458.70 Jcr4S00460.40 Jcr4S00464.60 Jcr4S00467.60 Jcr4S00468.20 Jcr4S00476.40 Jcr4S00480.40 Jcr4S00483.100 Jcr4S00489.100 Jcr4S00489.30 Jcr4S00489.40 Jcr4S00491.20 Jcr4S00491.30 Jcr4S00497.80 Jcr4S00505.20 Jcr4S00510.40 Jcr4S00512.50
Jcr4S00514.100 Jcr4S00525.20 Jcr4S00531.10 Jcr4S00535.50 Jcr4S00536.60 Jcr4S00537.60 Jcr4S00538.40 Jcr4S00539.150 Jcr4S00539.50 Jcr4S00540.70 Jcr4S00542.100 Jcr4S00543.160 Jcr4S00545.60 Jcr4S00552.80 Jcr4S00564.30 Jcr4S00566.90 Jcr4S00567.40 Jcr4S00573.40 Jcr4S00573.80 Jcr4S00575.70 Jcr4S00575.90 Jcr4S00576.30 Jcr4S00577.100 Jcr4S00578.20 Jcr4S00579.20
Jcr4S00582.120 Jcr4S00583.100 Jcr4S00585.60 Jcr4S00586.70 Jcr4S00587.90 Jcr4S00588.50 Jcr4S00590.90 Jcr4S00591.130 Jcr4S00591.90 Jcr4S00594.80 Jcr4S00596.10 Jcr4S00603.60 Jcr4S00616.100 Jcr4S00622.40 Jcr4S00632.10 Jcr4S00633.60 Jcr4S00636.30 Jcr4S00639.30 Jcr4S00661.50 Jcr4S00664.40 Jcr4S00665.140 Jcr4S00667.90 Jcr4S00672.120 Jcr4S00674.90 Jcr4S00677.90
Jcr4S00681.50 Jcr4S00681.60 Jcr4S00685.50 Jcr4S00686.30 Jcr4S00686.80 Jcr4S00688.10 Jcr4S00688.110 Jcr4S00688.120 Jcr4S00688.90 Jcr4S00691.20 Jcr4S00699.10 Jcr4S00699.50 Jcr4S00699.90 Jcr4S00707.80 Jcr4S00707.90 Jcr4S00708.10 Jcr4S00710.10 Jcr4S00711.70 Jcr4S00716.20 Jcr4S00720.20 Jcr4S00725.30 Jcr4S00731.30 Jcr4S00736.40 Jcr4S00736.50 Jcr4S00745.140
Jcr4S00747.10 Jcr4S00773.90 Jcr4S00775.30 Jcr4S00782.100 Jcr4S00785.110 Jcr4S00787.30 Jcr4S00788.20 Jcr4S00788.90 Jcr4S00790.60 Jcr4S00791.10 Jcr4S00795.10 Jcr4S00795.100 Jcr4S00799.30 Jcr4S00799.50 Jcr4S00803.20 Jcr4S00805.10 Jcr4S00811.20 Jcr4S00818.160 Jcr4S00822.20 Jcr4S00822.40 Jcr4S00823.10 Jcr4S00826.10 Jcr4S00829.20 Jcr4S00844.30 Jcr4S00850.30
Jcr4S00856.60 Jcr4S00859.30 Jcr4S00860.10 Jcr4S00862.50 Jcr4S00866.50 Jcr4S00867.90 Jcr4S00868.70 Jcr4S00872.30 Jcr4S00891.50 Jcr4S00893.50 Jcr4S00899.70 Jcr4S00900.40 Jcr4S00902.30 Jcr4S00902.40 Jcr4S00904.50 Jcr4S00909.100 Jcr4S00910.90 Jcr4S00913.40 Jcr4S00918.40 Jcr4S00920.20 Jcr4S00921.30 Jcr4S00924.110 Jcr4S00947.30 Jcr4S00960.20 Jcr4S00967.30
Jcr4S00969.50 Jcr4S00969.60 Jcr4S00971.30 Jcr4S00971.50 Jcr4S00976.50 Jcr4S00982.150 Jcr4S00982.90 Jcr4S00987.30 Jcr4S00988.10 Jcr4S00988.90 Jcr4S00992.10 Jcr4S00994.20 Jcr4S01003.40 Jcr4S01003.80 Jcr4S01011.70 Jcr4S01016.10 Jcr4S01029.30 Jcr4S01030.100 Jcr4S01037.40 Jcr4S01038.20 Jcr4S01040.30 Jcr4S01043.70 Jcr4S01044.10 Jcr4S01045.90 Jcr4S01052.40
Jcr4S01056.30 Jcr4S01064.20 Jcr4S01069.20 Jcr4S01093.20 Jcr4S01101.90 Jcr4S01102.30 Jcr4S01105.50 Jcr4S01106.80 Jcr4S01112.40 Jcr4S01115.20 Jcr4S01129.20 Jcr4S01131.30 Jcr4S01143.10 Jcr4S01151.40 Jcr4S01151.60 Jcr4S01152.20 Jcr4S01166.20 Jcr4S01167.40 Jcr4S01168.30 Jcr4S01168.40 Jcr4S01174.60 Jcr4S01176.70 Jcr4S01177.50 Jcr4S01179.50 Jcr4S01180.70
Jcr4S01183.20 Jcr4S01183.60 Jcr4S01186.90 Jcr4S01188.20 Jcr4S01196.20 Jcr4S01196.30 Jcr4S01199.20 Jcr4S01199.40 Jcr4S01214.50 Jcr4S01218.40 Jcr4S01221.60 Jcr4S01227.10 Jcr4S01231.10 Jcr4S01236.40 Jcr4S01236.50 Jcr4S01250.30 Jcr4S01252.40 Jcr4S01261.50 Jcr4S01265.20 Jcr4S01269.30 Jcr4S01270.50 Jcr4S01270.70 Jcr4S01272.60 Jcr4S01272.70 Jcr4S01292.10
Jcr4S01292.50 Jcr4S01295.60 Jcr4S01314.20 Jcr4S01315.10 Jcr4S01316.30 Jcr4S01319.20 Jcr4S01322.70 Jcr4S01323.30 Jcr4S01338.30 Jcr4S01340.50 Jcr4S01340.80 Jcr4S01341.50 Jcr4S01350.10 Jcr4S01350.40 Jcr4S01350.50 Jcr4S01353.30 Jcr4S01357.10 Jcr4S01357.40 Jcr4S01358.40 Jcr4S01359.20 Jcr4S01365.20 Jcr4S01369.10 Jcr4S01386.50 Jcr4S01391.10 Jcr4S01405.70
Jcr4S01412.20 Jcr4S01414.80 Jcr4S01415.10 Jcr4S01416.20 Jcr4S01416.80 Jcr4S01426.10 Jcr4S01431.30 Jcr4S01431.40 Jcr4S01445.50 Jcr4S01447.40 Jcr4S01472.40 Jcr4S01474.130 Jcr4S01477.30 Jcr4S01477.40 Jcr4S01495.10 Jcr4S01501.30 Jcr4S01502.20 Jcr4S01503.30 Jcr4S01506.70 Jcr4S01519.130 Jcr4S01523.40 Jcr4S01529.20 Jcr4S01534.40 Jcr4S01558.10 Jcr4S01567.140
Jcr4S01572.10 Jcr4S01573.50 Jcr4S01590.80 Jcr4S01594.30 Jcr4S01611.50 Jcr4S01620.30 Jcr4S01624.50 Jcr4S01630.40 Jcr4S01635.20 Jcr4S01637.20 Jcr4S01637.70 Jcr4S01639.10 Jcr4S01647.40 Jcr4S01650.110 Jcr4S01650.120 Jcr4S01664.10 Jcr4S01667.20 Jcr4S01671.40 Jcr4S01675.30 Jcr4S01679.90 Jcr4S01683.70 Jcr4S01709.10 Jcr4S01715.10 Jcr4S01715.30 Jcr4S01715.40
Jcr4S01728.10 Jcr4S01735.10 Jcr4S01745.30 Jcr4S01746.30 Jcr4S01752.120 Jcr4S01759.20 Jcr4S01761.40 Jcr4S01763.40 Jcr4S01764.50 Jcr4S01769.10 Jcr4S01774.60 Jcr4S01780.20 Jcr4S01788.40 Jcr4S01794.10 Jcr4S01797.20 Jcr4S01812.10 Jcr4S01813.50 Jcr4S01823.40 Jcr4S01824.60 Jcr4S01827.10 Jcr4S01832.10 Jcr4S01833.40 Jcr4S01842.10 Jcr4S01853.40 Jcr4S01856.30
Jcr4S01858.40 Jcr4S01862.80 Jcr4S01869.20 Jcr4S01878.40 Jcr4S01884.20 Jcr4S01904.30 Jcr4S01906.70 Jcr4S01918.20 Jcr4S01932.70 Jcr4S01938.20 Jcr4S01941.40 Jcr4S01954.10 Jcr4S01954.40 Jcr4S01956.20 Jcr4S01977.10 Jcr4S01978.30 Jcr4S01981.20 Jcr4S01987.10 Jcr4S01997.50 Jcr4S02003.10 Jcr4S02020.10 Jcr4S02024.10 Jcr4S02024.50 Jcr4S02026.20 Jcr4S02031.50
Jcr4S02039.90 Jcr4S02051.40 Jcr4S02057.10 Jcr4S02069.20 Jcr4S02107.10 Jcr4S02110.70 Jcr4S02112.60 Jcr4S02117.40 Jcr4S02140.30 Jcr4S02170.50 Jcr4S02190.70 Jcr4S02216.60 Jcr4S02222.30 Jcr4S02229.20 Jcr4S02238.20 Jcr4S02245.50 Jcr4S02245.80 Jcr4S02247.20 Jcr4S02266.10 Jcr4S02269.10 Jcr4S02275.20 Jcr4S02275.50 Jcr4S02275.60 Jcr4S02301.20 Jcr4S02316.10
Jcr4S02327.40 Jcr4S02332.50 Jcr4S02332.60 Jcr4S02338.20 Jcr4S02356.30 Jcr4S02363.30 Jcr4S02366.20 Jcr4S02370.100 Jcr4S02371.40 Jcr4S02384.70 Jcr4S02384.80 Jcr4S02385.10 Jcr4S02395.10 Jcr4S02397.10 Jcr4S02411.20 Jcr4S02463.20 Jcr4S02466.20 Jcr4S02466.30 Jcr4S02470.20 Jcr4S02476.40 Jcr4S02494.10 Jcr4S02498.40 Jcr4S02504.20 Jcr4S02507.60 Jcr4S02510.20
Jcr4S02510.30 Jcr4S02532.60 Jcr4S02533.50 Jcr4S02539.10 Jcr4S02539.80 Jcr4S02540.20 Jcr4S02542.30 Jcr4S02543.10 Jcr4S02566.10 Jcr4S02597.30 Jcr4S02597.40 Jcr4S02598.10 Jcr4S02620.10 Jcr4S02623.40 Jcr4S02665.10 Jcr4S02674.60 Jcr4S02690.20 Jcr4S02709.10 Jcr4S02719.20 Jcr4S02733.20 Jcr4S02735.10 Jcr4S02752.20 Jcr4S02759.10 Jcr4S02761.30 Jcr4S02763.20
Jcr4S02764.10 Jcr4S02765.10 Jcr4S02765.20 Jcr4S02778.30 Jcr4S02786.50 Jcr4S02799.10 Jcr4S02799.20 Jcr4S02805.40 Jcr4S02806.10 Jcr4S02836.50 Jcr4S02839.20 Jcr4S02840.40 Jcr4S02847.10 Jcr4S02851.40 Jcr4S02859.30 Jcr4S02861.10 Jcr4S02861.20 Jcr4S02864.10 Jcr4S02874.10 Jcr4S02885.20 Jcr4S02887.10 Jcr4S02899.10 Jcr4S02907.30 Jcr4S02912.30 Jcr4S02913.10
Jcr4S02921.20 Jcr4S02929.20 Jcr4S02929.30 Jcr4S02940.20 Jcr4S02949.10 Jcr4S02951.30 Jcr4S02954.10 Jcr4S02954.20 Jcr4S02966.10 Jcr4S02977.20 Jcr4S02983.10 Jcr4S02985.100 Jcr4S02985.80 Jcr4S03006.10 Jcr4S03034.20 Jcr4S03036.10 Jcr4S03043.60 Jcr4S03044.20 Jcr4S03063.20 Jcr4S03069.20 Jcr4S03072.10 Jcr4S03106.10 Jcr4S03138.10 Jcr4S03140.50 Jcr4S03142.20
Jcr4S03166.20 Jcr4S03167.10 Jcr4S03186.50 Jcr4S03193.40 Jcr4S03214.20 Jcr4S03214.80 Jcr4S03231.10 Jcr4S03235.30 Jcr4S03236.40 Jcr4S03255.20 Jcr4S03255.30 Jcr4S03289.70 Jcr4S03291.20 Jcr4S03317.10 Jcr4S03332.20 Jcr4S03357.10 Jcr4S03357.20 Jcr4S03362.10 Jcr4S03370.10 Jcr4S03381.10 Jcr4S03384.40 Jcr4S03384.70 Jcr4S03391.20 Jcr4S03396.30 Jcr4S03396.40
Jcr4S03402.30 Jcr4S03403.20 Jcr4S03403.40 Jcr4S03411.60 Jcr4S03418.40 Jcr4S03427.10 Jcr4S03441.30 Jcr4S03467.30 Jcr4S03474.40 Jcr4S03478.10 Jcr4S03483.20 Jcr4S03499.50 Jcr4S03512.10 Jcr4S03518.10 Jcr4S03519.90 Jcr4S03525.10 Jcr4S03536.20 Jcr4S03536.30 Jcr4S03549.20 Jcr4S03563.10 Jcr4S03585.20 Jcr4S03600.60 Jcr4S03613.20 Jcr4S03627.20 Jcr4S03628.10
Jcr4S03670.10 Jcr4S03687.10 Jcr4S03690.20 Jcr4S03704.20 Jcr4S03704.50 Jcr4S03706.30 Jcr4S03722.10 Jcr4S03723.30 Jcr4S03729.30 Jcr4S03735.10 Jcr4S03737.20 Jcr4S03746.60 Jcr4S03783.30 Jcr4S03788.30 Jcr4S03790.30 Jcr4S03806.10 Jcr4S03806.20 Jcr4S03816.30 Jcr4S03818.40 Jcr4S03822.40 Jcr4S03839.10 Jcr4S03844.40 Jcr4S03845.70 Jcr4S03846.30 Jcr4S03847.80
Jcr4S03864.60 Jcr4S03868.30 Jcr4S03869.20 Jcr4S03872.40 Jcr4S03882.30 Jcr4S03882.40 Jcr4S03895.30 Jcr4S03900.30 Jcr4S03909.10 Jcr4S03909.20 Jcr4S03914.20 Jcr4S03917.20 Jcr4S03933.10 Jcr4S03943.20 Jcr4S04028.40 Jcr4S04035.20 Jcr4S04046.30 Jcr4S04050.20 Jcr4S04053.20 Jcr4S04060.10 Jcr4S04061.10 Jcr4S04097.20 Jcr4S04100.20 Jcr4S04117.10 Jcr4S04135.40
Jcr4S04148.10 Jcr4S04151.10 Jcr4S04191.10 Jcr4S04194.50 Jcr4S04211.30 Jcr4S04231.10 Jcr4S04243.40 Jcr4S04257.30 Jcr4S04262.40 Jcr4S04273.20 Jcr4S04285.30 Jcr4S04287.10 Jcr4S04295.10 Jcr4S04296.30 Jcr4S04300.20 Jcr4S04307.10 Jcr4S04307.20 Jcr4S04307.40 Jcr4S04313.10 Jcr4S04323.10 Jcr4S04323.20 Jcr4S04344.60 Jcr4S04353.20 Jcr4S04358.10 Jcr4S04362.10
Jcr4S04362.40 Jcr4S04369.10 Jcr4S04375.30 Jcr4S04377.30 Jcr4S04379.10 Jcr4S04397.10 Jcr4S04398.50 Jcr4S04408.60 Jcr4S04410.10 Jcr4S04418.30 Jcr4S04419.20 Jcr4S04462.40 Jcr4S04496.10 Jcr4S04504.20 Jcr4S04507.60 Jcr4S04523.10 Jcr4S04538.50 Jcr4S04540.20 Jcr4S04547.20 Jcr4S04561.10 Jcr4S04591.10 Jcr4S04596.20 Jcr4S04651.10 Jcr4S04661.20 Jcr4S04674.40
Jcr4S04676.10 Jcr4S04707.20 Jcr4S04709.20 Jcr4S04719.10 Jcr4S04724.20 Jcr4S04734.50 Jcr4S04737.10 Jcr4S04739.30 Jcr4S04746.20 Jcr4S04753.30 Jcr4S04757.10 Jcr4S04757.20 Jcr4S04765.20 Jcr4S04768.10 Jcr4S04776.10 Jcr4S04783.20 Jcr4S04787.10 Jcr4S04797.10 Jcr4S04797.30 Jcr4S04816.10 Jcr4S04830.30 Jcr4S04852.40 Jcr4S04854.20 Jcr4S04864.10 Jcr4S04871.20
Jcr4S04879.30 Jcr4S04890.10 Jcr4S04897.10 Jcr4S04918.10 Jcr4S04941.30 Jcr4S04942.20 Jcr4S04945.20 Jcr4S04946.20 Jcr4S04948.10 Jcr4S04955.30 Jcr4S04966.20 Jcr4S04970.30 Jcr4S04975.50 Jcr4S05010.20 Jcr4S05051.10 Jcr4S05068.10 Jcr4S05071.10 Jcr4S05081.40 Jcr4S05085.50 Jcr4S05094.20 Jcr4S05115.10 Jcr4S05130.40 Jcr4S05138.20 Jcr4S05139.20 Jcr4S05170.10
Jcr4S05178.10 Jcr4S05255.10 Jcr4S05273.30 Jcr4S05282.10 Jcr4S05283.40 Jcr4S05343.10 Jcr4S05372.20 Jcr4S05378.10 Jcr4S05413.10 Jcr4S05466.10 Jcr4S05477.10 Jcr4S05481.40 Jcr4S05485.10 Jcr4S05494.10 Jcr4S05497.10 Jcr4S05515.20 Jcr4S05517.30 Jcr4S05522.10 Jcr4S05522.20 Jcr4S05563.20 Jcr4S05579.30 Jcr4S05600.20 Jcr4S05602.20 Jcr4S05622.30 Jcr4S05633.10
Jcr4S05643.40 Jcr4S05656.10 Jcr4S05670.50 Jcr4S05703.10 Jcr4S05714.40 Jcr4S05757.10 Jcr4S05777.20 Jcr4S05779.10 Jcr4S05784.30 Jcr4S05795.10 Jcr4S05805.20 Jcr4S05826.10 Jcr4S05850.30 Jcr4S05865.30 Jcr4S05866.20 Jcr4S05896.20 Jcr4S05896.30 Jcr4S05902.30 Jcr4S05917.10 Jcr4S05926.20 Jcr4S05932.30 Jcr4S05945.20 Jcr4S05961.20 Jcr4S05969.20 Jcr4S05998.10
Jcr4S06012.20 Jcr4S06017.20 Jcr4S06019.10 Jcr4S06041.10 Jcr4S06044.30 Jcr4S06045.20 Jcr4S06047.20 Jcr4S06050.30 Jcr4S06054.30 Jcr4S06062.20 Jcr4S06063.20 Jcr4S06072.20 Jcr4S06073.40 Jcr4S06078.30 Jcr4S06088.10 Jcr4S06088.20 Jcr4S06103.10 Jcr4S06106.40 Jcr4S06110.20 Jcr4S06122.50 Jcr4S06125.20 Jcr4S06130.20 Jcr4S06131.10 Jcr4S06137.10 Jcr4S06144.20
Jcr4S06156.20 Jcr4S06161.20 Jcr4S06185.40 Jcr4S06194.10 Jcr4S06196.10 Jcr4S06221.20 Jcr4S06244.10 Jcr4S06251.10 Jcr4S06254.20 Jcr4S06255.30 Jcr4S06273.10 Jcr4S06299.20 Jcr4S06306.70 Jcr4S06311.70 Jcr4S06315.40 Jcr4S06321.30 Jcr4S06329.10 Jcr4S06336.10 Jcr4S06348.30 Jcr4S06351.10 Jcr4S06351.40 Jcr4S06363.30 Jcr4S06365.30 Jcr4S06373.10 Jcr4S06373.30
Jcr4S06376.20 Jcr4S06417.10 Jcr4S06440.10 Jcr4S06452.60 Jcr4S06554.20 Jcr4S06572.10 Jcr4S06577.10 Jcr4S06616.10 Jcr4S06622.10 Jcr4S06623.30 Jcr4S06624.10 Jcr4S06632.40 Jcr4S06672.10 Jcr4S06688.10 Jcr4S06692.30 Jcr4S06737.10 Jcr4S06763.10 Jcr4S06766.30 Jcr4S06784.30 Jcr4S06790.40 Jcr4S06791.20 Jcr4S06812.10 Jcr4S06822.10 Jcr4S06824.10 Jcr4S06837.10
Jcr4S06837.20 Jcr4S06860.20 Jcr4S06865.40 Jcr4S06869.30 Jcr4S06872.10 Jcr4S06897.40 Jcr4S06898.50 Jcr4S06915.20 Jcr4S06934.20 Jcr4S06964.10 Jcr4S06965.10 Jcr4S06971.20 Jcr4S06992.10 Jcr4S06993.20 Jcr4S06999.40 Jcr4S07022.10 Jcr4S07022.20 Jcr4S07052.10 Jcr4S07053.10 Jcr4S07063.30 Jcr4S07063.40 Jcr4S07084.10 Jcr4S07084.20 Jcr4S07093.10 Jcr4S07093.20
Jcr4S07111.40 Jcr4S07122.20 Jcr4S07134.10 Jcr4S07151.40 Jcr4S07152.20 Jcr4S07154.10 Jcr4S07155.20 Jcr4S07164.10 Jcr4S07170.30 Jcr4S07191.20 Jcr4S07204.30 Jcr4S07212.20 Jcr4S07215.60 Jcr4S07221.30 Jcr4S07226.20 Jcr4S07263.20 Jcr4S07263.30 Jcr4S07263.40 Jcr4S07267.40 Jcr4S07267.70 Jcr4S07271.10 Jcr4S07279.10 Jcr4S07293.20 Jcr4S07315.20 Jcr4S07347.60
Jcr4S07358.30 Jcr4S07384.10 Jcr4S07397.10 Jcr4S07412.20 Jcr4S07414.20 Jcr4S07423.10 Jcr4S07515.10 Jcr4S07530.10 Jcr4S07617.10 Jcr4S07618.10 Jcr4S07621.10 Jcr4S07630.10 Jcr4S07630.20 Jcr4S07657.20 Jcr4S07682.50 Jcr4S07702.20 Jcr4S07711.10 Jcr4S07715.10 Jcr4S07733.10 Jcr4S07803.10 Jcr4S07827.10 Jcr4S07865.20 Jcr4S07883.10 Jcr4S07883.20 Jcr4S07907.10
Jcr4S07914.10 Jcr4S07942.10 Jcr4S07948.10 Jcr4S07970.30 Jcr4S07974.30 Jcr4S07999.10 Jcr4S08015.10 Jcr4S08021.30 Jcr4S08030.20 Jcr4S08059.10 Jcr4S08087.20 Jcr4S08088.10 Jcr4S08090.20 Jcr4S08091.10 Jcr4S08093.10 Jcr4S08097.20 Jcr4S08128.10 Jcr4S08151.30 Jcr4S08165.20 Jcr4S08170.20 Jcr4S08176.20 Jcr4S08180.10 Jcr4S08188.10 Jcr4S08193.30 Jcr4S08198.10
Jcr4S08207.20 Jcr4S08225.10 Jcr4S08234.10 Jcr4S08246.30 Jcr4S08257.20 Jcr4S08258.20 Jcr4S08265.20 Jcr4S08271.20 Jcr4S08273.30 Jcr4S08275.60 Jcr4S08282.40 Jcr4S08302.10 Jcr4S08306.10 Jcr4S08306.20 Jcr4S08329.20 Jcr4S08336.30 Jcr4S08338.30 Jcr4S08347.10 Jcr4S08348.10 Jcr4S08348.20 Jcr4S08352.20 Jcr4S08352.30 Jcr4S08370.10 Jcr4S08370.20 Jcr4S08390.10
Jcr4S08411.10 Jcr4S08421.10 Jcr4S08424.10 Jcr4S08464.10 Jcr4S08483.10 Jcr4S08484.40 Jcr4S08546.10 Jcr4S08546.20 Jcr4S08551.10 Jcr4S08573.20 Jcr4S08604.30 Jcr4S08626.10 Jcr4S08636.10 Jcr4S08728.10 Jcr4S08728.20 Jcr4S08758.30 Jcr4S08768.20 Jcr4S08790.10 Jcr4S08810.10 Jcr4S08875.10 Jcr4S08890.30 Jcr4S08896.10 Jcr4S08930.10 Jcr4S08931.20 Jcr4S08955.10
Jcr4S09030.10 Jcr4S09060.30 Jcr4S09066.10 Jcr4S09075.10 Jcr4S09084.20 Jcr4S09110.10 Jcr4S09111.20 Jcr4S09122.50 Jcr4S09123.10 Jcr4S09129.10 Jcr4S09158.30 Jcr4S09162.40 Jcr4S09210.30 Jcr4S09217.30 Jcr4S09225.20 Jcr4S09239.10 Jcr4S09242.10 Jcr4S09267.10 Jcr4S09279.30 Jcr4S09298.10 Jcr4S09303.10 Jcr4S09308.30 Jcr4S09313.10 Jcr4S09315.30 Jcr4S09319.10
Jcr4S09352.60 Jcr4S09366.10 Jcr4S09379.10 Jcr4S09390.20 Jcr4S09396.10 Jcr4S09399.20 Jcr4S09408.20 Jcr4S09446.10 Jcr4S09455.10 Jcr4S09472.10 Jcr4S09486.20 Jcr4S09488.10 Jcr4S09531.10 Jcr4S09535.10 Jcr4S09538.10 Jcr4S09549.10 Jcr4S09551.10 Jcr4S09569.10 Jcr4S09599.20 Jcr4S09601.10 Jcr4S09606.20 Jcr4S09621.10 Jcr4S09621.20 Jcr4S09654.20 Jcr4S09658.10
Jcr4S09678.20 Jcr4S09678.60 Jcr4S09685.10 Jcr4S09686.50 Jcr4S09695.10 Jcr4S09709.30 Jcr4S09715.30 Jcr4S09723.30 Jcr4S09734.20 Jcr4S09759.10 Jcr4S09771.10 Jcr4S09791.40 Jcr4S09801.10 Jcr4S09806.20 Jcr4S09806.30 Jcr4S09810.10 Jcr4S09815.30 Jcr4S09826.10 Jcr4S09833.30 Jcr4S09840.10 Jcr4S09857.40 Jcr4S09864.40 Jcr4S09864.70 Jcr4S09877.30 Jcr4S09966.10
Jcr4S09974.10 Jcr4S09997.10 Jcr4S10024.10 Jcr4S10052.30 Jcr4S10091.10 Jcr4S10092.20 Jcr4S10104.10 Jcr4S10119.10 Jcr4S10124.10 Jcr4S10164.10 Jcr4S10192.10 Jcr4S10193.10 Jcr4S10215.10 Jcr4S10216.10 Jcr4S10216.20 Jcr4S10259.30 Jcr4S10263.10 Jcr4S10365.20 Jcr4S10383.10 Jcr4S10391.10 Jcr4S10403.20 Jcr4S10428.10 Jcr4S10471.10 Jcr4S10473.10 Jcr4S10498.10
Jcr4S10521.10 Jcr4S10526.10 Jcr4S10529.40 Jcr4S10568.10 Jcr4S10587.10 Jcr4S10609.10 Jcr4S10635.10 Jcr4S10645.20 Jcr4S10674.10 Jcr4S10683.20 Jcr4S10695.10 Jcr4S10707.10 Jcr4S10712.20 Jcr4S10718.10 Jcr4S10752.10 Jcr4S10753.10 Jcr4S10762.40 Jcr4S10768.10 Jcr4S10773.10 Jcr4S10787.10 Jcr4S10787.20 Jcr4S10818.10 Jcr4S10913.20 Jcr4S10916.10 Jcr4S10919.10
Jcr4S10926.30 Jcr4S10928.10 Jcr4S10928.20 Jcr4S10948.10 Jcr4S10963.60 Jcr4S10971.20 Jcr4S11001.10 Jcr4S11028.20 Jcr4S11059.30 Jcr4S11066.10 Jcr4S11070.50 Jcr4S11091.40 Jcr4S11114.10 Jcr4S11127.10 Jcr4S11127.20 Jcr4S11149.10 Jcr4S11176.20 Jcr4S11184.30 Jcr4S11186.10 Jcr4S11225.10 Jcr4S11248.10 Jcr4S11254.10 Jcr4S11280.10 Jcr4S11305.10 Jcr4S11315.10
Jcr4S11354.30 Jcr4S11366.10 Jcr4S11401.20 Jcr4S11405.10 Jcr4S11405.30 Jcr4S11409.10 Jcr4S11436.20 Jcr4S11440.10 Jcr4S11445.10 Jcr4S11449.10 Jcr4S11457.10 Jcr4S11458.10 Jcr4S11461.10 Jcr4S11491.20 Jcr4S11496.20 Jcr4S11507.30 Jcr4S11515.10 Jcr4S11542.40 Jcr4S11570.10 Jcr4S11577.20 Jcr4S11589.20 Jcr4S11611.30 Jcr4S11620.10 Jcr4S11630.10 Jcr4S11660.10
Jcr4S11684.10 Jcr4S11748.10 Jcr4S11757.10 Jcr4S11821.10 Jcr4S11824.10 Jcr4S11917.10 Jcr4S11917.20 Jcr4S11949.20 Jcr4S11972.20 Jcr4S11982.30 Jcr4S11987.10 Jcr4S12040.10 Jcr4S12182.10 Jcr4S12260.10 Jcr4S12318.10 Jcr4S12322.10 Jcr4S12354.10 Jcr4S12381.20 Jcr4S12385.10 Jcr4S12497.10 Jcr4S12533.20 Jcr4S12536.10 Jcr4S12539.10 Jcr4S12539.20 Jcr4S12554.20
Jcr4S12580.10 Jcr4S12596.10 Jcr4S12651.10 Jcr4S12667.20 Jcr4S12700.10 Jcr4S12756.10 Jcr4S12782.10 Jcr4S12783.10 Jcr4S12842.10 Jcr4S12842.20 Jcr4S12847.10 Jcr4S12850.20 Jcr4S12959.40 Jcr4S12971.10 Jcr4S12974.20 Jcr4S12978.10 Jcr4S13000.10 Jcr4S13005.10 Jcr4S13025.10 Jcr4S13029.30 Jcr4S13038.10 Jcr4S13051.20 Jcr4S13079.20 Jcr4S13104.10 Jcr4S13137.20
Jcr4S13140.30 Jcr4S13149.10 Jcr4S13149.20 Jcr4S13165.20 Jcr4S13170.40 Jcr4S13172.20 Jcr4S13174.10 Jcr4S13189.50 Jcr4S13194.40 Jcr4S13215.20 Jcr4S13215.40 Jcr4S13232.20 Jcr4S13235.20 Jcr4S13238.10 Jcr4S13252.20 Jcr4S13283.10 Jcr4S13297.20 Jcr4S13308.10 Jcr4S13312.20 Jcr4S13315.20 Jcr4S13323.40 Jcr4S13394.20 Jcr4S13403.40 Jcr4S13438.10 Jcr4S13448.10
Jcr4S13546.10 Jcr4S13548.10 Jcr4S13554.10 Jcr4S13557.10 Jcr4S13570.10 Jcr4S13619.20 Jcr4S13647.50 Jcr4S13649.10 Jcr4S13693.10 Jcr4S13694.20 Jcr4S13694.40 Jcr4S13695.20 Jcr4S13698.30 Jcr4S13712.30 Jcr4S13714.10 Jcr4S13722.10 Jcr4S13723.10 Jcr4S13737.10 Jcr4S13749.10 Jcr4S13761.50 Jcr4S13764.20 Jcr4S13775.30 Jcr4S13778.30 Jcr4S13783.20 Jcr4S13805.10
Jcr4S13807.20 Jcr4S13810.20 Jcr4S13815.40 Jcr4S13828.10 Jcr4S13849.10 Jcr4S13850.10 Jcr4S13850.30 Jcr4S13873.10 Jcr4S13893.10 Jcr4S13915.10 Jcr4S13922.10 Jcr4S13964.10 Jcr4S14046.10 Jcr4S14051.10 Jcr4S14119.20 Jcr4S14146.30 Jcr4S14180.10 Jcr4S14203.10 Jcr4S14211.10 Jcr4S14234.10 Jcr4S14235.10 Jcr4S14296.20 Jcr4S14324.20 Jcr4S14330.10 Jcr4S14361.20
Jcr4S14402.10 Jcr4S14410.20 Jcr4S14422.30 Jcr4S14425.10 Jcr4S14475.10 Jcr4S14490.10 Jcr4S14582.10 Jcr4S14598.30 Jcr4S14650.10 Jcr4S14664.10 Jcr4S14768.10 Jcr4S14800.10 Jcr4S14810.10 Jcr4S14810.20 Jcr4S14885.10 Jcr4S14891.10 Jcr4S15017.10 Jcr4S15102.10 Jcr4S15111.10 Jcr4S15139.10 Jcr4S15180.10 Jcr4S15183.10 Jcr4S15311.20 Jcr4S15329.10 Jcr4S15458.10
Jcr4S15574.10 Jcr4S15619.10 Jcr4S15632.10 Jcr4S15637.20 Jcr4S15642.10 Jcr4S15702.10 Jcr4S15708.10 Jcr4S15720.10 Jcr4S15727.10 Jcr4S15754.10 Jcr4S15777.10 Jcr4S15819.20 Jcr4S15842.20 Jcr4S15859.10 Jcr4S15862.10 Jcr4S15868.30 Jcr4S15883.40 Jcr4S15928.10 Jcr4S15928.20 Jcr4S15930.10 Jcr4S15944.10 Jcr4S15974.20 Jcr4S15989.10 Jcr4S16001.20 Jcr4S16011.10
Jcr4S16026.20 Jcr4S16029.10 Jcr4S16034.10 Jcr4S16047.20 Jcr4S16055.10 Jcr4S16059.10 Jcr4S16063.40 Jcr4S16080.20 Jcr4S16085.10 Jcr4S16086.20 Jcr4S16087.10 Jcr4S16092.10 Jcr4S16112.10 Jcr4S16150.10 Jcr4S16202.10 Jcr4S16222.10 Jcr4S16231.10 Jcr4S16237.10 Jcr4S16243.20 Jcr4S16313.10 Jcr4S16348.10 Jcr4S16387.20 Jcr4S16387.30 Jcr4S16439.20 Jcr4S16468.10
Jcr4S16471.40 Jcr4S16497.20 Jcr4S16522.20 Jcr4S16533.20 Jcr4S16547.10 Jcr4S16556.10 Jcr4S16560.50 Jcr4S16594.10 Jcr4S16601.40 Jcr4S16605.20 Jcr4S16621.10 Jcr4S16670.10 Jcr4S16675.10 Jcr4S16687.20 Jcr4S16692.10 Jcr4S16722.10 Jcr4S16726.20 Jcr4S16739.20 Jcr4S16746.10 Jcr4S16767.10 Jcr4S16826.20 Jcr4S16832.10 Jcr4S16852.40 Jcr4S16852.50 Jcr4S16853.20
Jcr4S16877.20 Jcr4S16878.20 Jcr4S16897.20 Jcr4S16908.10 Jcr4S16959.10 Jcr4S16992.10 Jcr4S17014.20 Jcr4S17027.20 Jcr4S17036.10 Jcr4S17047.10 Jcr4S17053.10 Jcr4S17241.10 Jcr4S17326.10 Jcr4S17401.10 Jcr4S17422.20 Jcr4S17501.10 Jcr4S17524.10 Jcr4S17526.10 Jcr4S17530.30 Jcr4S17537.20 Jcr4S17541.10 Jcr4S17576.20 Jcr4S17693.10 Jcr4S17772.10 Jcr4S17829.10
Jcr4S17833.30 Jcr4S17889.10 Jcr4S17964.10 Jcr4S18076.10 Jcr4S18086.10 Jcr4S18134.10 Jcr4S18231.10 Jcr4S18379.10 Jcr4S18379.20 Jcr4S18551.20 Jcr4S18581.10 Jcr4S18582.10 Jcr4S18651.10 Jcr4S18677.10 Jcr4S18696.10 Jcr4S18698.10 Jcr4S18782.10 Jcr4S18848.10 Jcr4S18860.10 Jcr4S18863.10 Jcr4S18872.10 Jcr4S18951.10 Jcr4S18960.10 Jcr4S18961.30 Jcr4S19070.10
Jcr4S19181.30 Jcr4S19185.20 Jcr4S19191.10 Jcr4S19239.10 Jcr4S19314.10 Jcr4S19354.10 Jcr4S19412.10 Jcr4S19421.10 Jcr4S19481.10 Jcr4S19519.20 Jcr4S19629.10 Jcr4S19632.20 Jcr4S19663.10 Jcr4S19672.30 Jcr4S19684.20 Jcr4S19688.20 Jcr4S19707.10 Jcr4S19766.10 Jcr4S19775.20 Jcr4S19789.40 Jcr4S19801.10 Jcr4S19814.20 Jcr4S19857.10 Jcr4S19960.30 Jcr4S20028.20
Jcr4S20042.10 Jcr4S20057.10 Jcr4S20069.20 Jcr4S20080.10 Jcr4S20093.10 Jcr4S20097.20 Jcr4S20160.20 Jcr4S20167.30 Jcr4S20220.20 Jcr4S20223.20 Jcr4S20265.10 Jcr4S20286.30 Jcr4S20292.20 Jcr4S20305.30 Jcr4S20305.40 Jcr4S20337.10 Jcr4S20343.10 Jcr4S20356.20 Jcr4S20357.30 Jcr4S20376.10 Jcr4S20396.20 Jcr4S20400.20 Jcr4S20402.10 Jcr4S20406.10 Jcr4S20414.10
Jcr4S20415.10 Jcr4S20415.20 Jcr4S20423.10 Jcr4S20424.10 Jcr4S20428.10 Jcr4S20459.20 Jcr4S20467.10 Jcr4S20494.10 Jcr4S20496.10 Jcr4S20530.10 Jcr4S20549.10 Jcr4S20583.20 Jcr4S20588.30 Jcr4S20598.10 Jcr4S20652.10 Jcr4S20657.10 Jcr4S20743.10 Jcr4S20793.20 Jcr4S20847.20 Jcr4S20880.10 Jcr4S20933.10 Jcr4S20945.20 Jcr4S20978.10 Jcr4S21000.20 Jcr4S21018.10
Jcr4S21026.20 Jcr4S21042.10 Jcr4S21053.30 Jcr4S21097.10 Jcr4S21137.10 Jcr4S21152.10 Jcr4S21260.40 Jcr4S21275.30 Jcr4S21287.20 Jcr4S21303.10 Jcr4S21315.10 Jcr4S21319.10 Jcr4S21322.10 Jcr4S21330.30 Jcr4S21331.10 Jcr4S21344.30 Jcr4S21349.10 Jcr4S21352.10 Jcr4S21377.20 Jcr4S21382.20 Jcr4S21388.20 Jcr4S21398.10 Jcr4S21439.10 Jcr4S21443.20 Jcr4S21465.30
Jcr4S21493.30 Jcr4S21493.40 Jcr4S21513.10 Jcr4S21519.20 Jcr4S21535.10 Jcr4S21609.20 Jcr4S22017.20 Jcr4S22068.10 Jcr4S22109.10 Jcr4S22120.10 Jcr4S22313.10 Jcr4S22313.20 Jcr4S22376.10 Jcr4S22453.10 Jcr4S22575.10 Jcr4S22749.10 Jcr4S22852.10 Jcr4S22921.10 Jcr4S22950.10 Jcr4S23161.10 Jcr4S23308.10 Jcr4S23404.10 Jcr4S23443.10 Jcr4S23487.10 Jcr4S23583.10
Jcr4S23643.10 Jcr4S23656.10 Jcr4S23724.10 Jcr4S23770.10 Jcr4S23782.10 Jcr4S23824.10 Jcr4S24064.10 Jcr4S24070.40 Jcr4S24164.10 Jcr4S24171.30 Jcr4S24174.10 Jcr4S24278.20 Jcr4S24415.10 Jcr4S24886.20 Jcr4S24891.10 Jcr4S25191.10 Jcr4S25196.10 Jcr4S25235.10 Jcr4S25277.10 Jcr4S25287.10 Jcr4S25372.10 Jcr4S25383.10 Jcr4S25404.10 Jcr4S25415.10 Jcr4S25416.20
Jcr4S25492.10 Jcr4S25574.10 Jcr4S25603.20 Jcr4S25608.20 Jcr4S25642.10 Jcr4S25723.10 Jcr4S25745.10 Jcr4S25753.10 Jcr4S25759.10 Jcr4S25797.10 Jcr4S25809.10 Jcr4S25852.20 Jcr4S25861.10 Jcr4S25880.10 Jcr4S25920.10 Jcr4S25980.10 Jcr4S26014.10 Jcr4S26025.10 Jcr4S26051.20 Jcr4S26136.30 Jcr4S26143.10 Jcr4S26164.10 Jcr4S26164.30 Jcr4S26169.20 Jcr4S26196.10
Jcr4S26238.10 Jcr4S26244.10 Jcr4S26259.10 Jcr4S26283.10 Jcr4S26316.10 Jcr4S26381.20 Jcr4S26403.30 Jcr4S26411.10 Jcr4S26415.10 Jcr4S26419.10 Jcr4S26538.10 Jcr4S26546.10 Jcr4S26555.20 Jcr4S26600.20 Jcr4S26603.20 Jcr4S26610.10 Jcr4S26630.20 Jcr4S26644.10 Jcr4S26663.10 Jcr4S26786.30 Jcr4S26796.10 Jcr4S26805.20 Jcr4S26805.30 Jcr4S26821.10 Jcr4S26835.10
Jcr4S26865.20 Jcr4S26892.20 Jcr4S26894.20 Jcr4S26913.20 Jcr4S26918.10 Jcr4S26925.20 Jcr4S26962.10 Jcr4S26969.10 Jcr4S26973.10 Jcr4S27012.10 Jcr4S27020.10 Jcr4S27072.20 Jcr4S27090.20 Jcr4S27110.10 Jcr4S27117.10 Jcr4S27179.30 Jcr4S27235.10 Jcr4S27235.20 Jcr4S27276.10 Jcr4S27295.10 Jcr4S27299.10 Jcr4S27319.10 Jcr4S27328.10 Jcr4S27376.10 Jcr4S27388.10
Jcr4S27393.10 Jcr4S27431.10 Jcr4S27442.10 Jcr4S27492.10 Jcr4S27533.10 Jcr4S27537.10 Jcr4S27551.20 Jcr4S27571.20 Jcr4S27610.10 Jcr4S27748.10 Jcr4S27784.10 Jcr4S27908.10 Jcr4S27919.10 Jcr4S27921.10 Jcr4S27969.10 Jcr4S27977.10 Jcr4S28018.10 Jcr4S28039.10 Jcr4S28097.10 Jcr4S28157.10 Jcr4S28163.10 Jcr4S28167.10 Jcr4S28210.10 Jcr4S28227.30 Jcr4S28229.20
Jcr4S28247.10 Jcr4S28260.20 Jcr4S28288.30 Jcr4S28294.20 Jcr4S28299.10 Jcr4S28306.10 Jcr4S28360.10 Jcr4S28363.20 Jcr4S28385.10 Jcr4S28389.40 Jcr4S28400.10 Jcr4S28424.10 Jcr4S28452.20 Jcr4S28458.10 Jcr4S28458.20 Jcr4S28521.10 Jcr4S28533.10 Jcr4S28536.10 Jcr4S28564.30 Jcr4S28583.10 Jcr4S28606.10 Jcr4S28665.30 Jcr4U28688.10 Jcr4U28797.10 Jcr4U28802.10
Jcr4U28840.10 Jcr4U28848.20 Jcr4U28854.10 Jcr4U28875.20 Jcr4U28881.20 Jcr4U28884.10 Jcr4U28892.20 Jcr4U28893.20 Jcr4U28894.20 Jcr4U28928.10 Jcr4U28958.10 Jcr4U28960.30 Jcr4U28978.30 Jcr4U28990.30 Jcr4U29029.20 Jcr4U29030.10 Jcr4U29038.40 Jcr4U29094.10 Jcr4U29105.10 Jcr4U29119.20 Jcr4U29147.10 Jcr4U29152.10 Jcr4U29165.10 Jcr4U29181.10 Jcr4U29195.20
Jcr4U29202.10 Jcr4U29207.10 Jcr4U29213.20 Jcr4U29214.10 Jcr4U29214.20 Jcr4U29244.10 Jcr4U29273.10 Jcr4U29306.10 Jcr4U29344.10 Jcr4U29353.30 Jcr4U29391.20 Jcr4U29419.20 Jcr4U29424.10 Jcr4U29441.10 Jcr4U29495.10 Jcr4U29499.10 Jcr4U29528.10 Jcr4U29599.10 Jcr4U29664.10 Jcr4U29689.10 Jcr4U29702.10 Jcr4U29710.10 Jcr4U29734.10 Jcr4U29761.10 Jcr4U29764.10
Jcr4U29780.10 Jcr4U29888.10 Jcr4U29901.10 Jcr4U29911.20 Jcr4U29912.30 Jcr4U29921.30 Jcr4U29971.10 Jcr4U30004.10 Jcr4U30075.10 Jcr4U30147.10 Jcr4U30174.10 Jcr4U30203.20 Jcr4U30304.10 Jcr4U30318.10 Jcr4U30318.20 Jcr4U30318.30 Jcr4U30358.10 Jcr4U30380.10 Jcr4U30386.10 Jcr4U30393.10 Jcr4U30501.10 Jcr4U30507.30 Jcr4U30517.10 Jcr4U30532.10 Jcr4U30532.20
Jcr4U30589.10 Jcr4U30601.10 Jcr4U30615.10 Jcr4U30631.10 Jcr4U30738.10 Jcr4U30752.10 Jcr4U30759.10 Jcr4U30765.20 Jcr4U30813.20 Jcr4U30887.10 Jcr4U30916.10 Jcr4U30957.10 Jcr4U30979.20 Jcr4U31005.70 Jcr4U31014.20 Jcr4U31024.10 Jcr4U31029.20 Jcr4U31036.20 Jcr4U31046.10 Jcr4U31060.10 Jcr4U31062.30 Jcr4U31109.20 Jcr4U31124.20 Jcr4U31148.10 Jcr4U31180.20
Jcr4U31184.20 Jcr4U31186.20 Jcr4U31238.20 Jcr4U31240.20 Jcr4U31273.20 Jcr4U31288.10 Jcr4U31444.10 Jcr4U31494.10 Jcr4U31515.10 Jcr4U31670.10 Jcr4U31762.20 Jcr4U31772.10 Jcr4U31858.10 Jcr4U31896.10 Jcr4U31905.10 Jcr4U32044.10 Jcr4U32070.10 Jcr4U32207.10 Jcr4U32241.10 Jcr4U32243.10 Jcr4U32245.10 Jcr4U32248.10 Jcr4U32293.10 Jcr4U32330.10 Jcr4U32351.10
Jcr4U32356.10 Jcr4U32478.10 Jcr4U32483.10 Jcr4U32593.10 Jcr4U32850.10 Jcr4U32913.10 Jcr4U33026.10 Jcr4U33186.10 Jcr4U33213.10 Jcr4U33225.10 Jcr4U33343.10 Jcr4U33392.10 Jcr4U33411.10 Jcr4U33421.10 Jcr4U33491.10 Jcr4U33492.10 Jcr4U33498.10 Jcr4U33520.10 Jcr4U33539.10 Jcr4U33555.10 Jcr4U33603.10 Jcr4U33693.10 Jcr4U33751.10 Jcr4U33767.10 Jcr4U33836.10
Jcr4U33909.10 Jcr4U34295.10 Jcr4U34297.10 Jcr4U34317.10 Jcr4U34320.10 Jcr4U34374.10 Jcr4U34510.10 Jcr4U34518.10 Jcr4U34534.10 Jcr4U34546.10 Jcr4U34579.10 Jcr4U34587.10 Jcr4U34588.10 Jcr4U34643.10 Jcr4U34738.10 Jcr4U34867.10 Jcr4U35051.10 Jcr4U35389.10 Jcr4U35580.10 Jcr4U35633.10 Jcr4U35729.10 Jcr4U35859.10 Jcr4U35888.10 Jcr4U36161.10 Jcr4U36391.10
Jcr4U36679.10 Jcr4U36741.20 Jcr4U37411.10 Jcr4U37436.10 Jcr4U37848.10 Jcr4U37975.10 Jcr4U38046.10 Jcr4U38766.10 Jcr4U39001.10
